Organism: Alca torda. Proteins placed by automatic annotation (unreviewed entries).

Member: phosphatidylinositol N-acetylglucosaminyltransferase (EC 2.4.1.198). Genes: Piga (ALCTOR_R04704, A0A7K6YWP6)
  a 1,2-diacyl-sn-glycero-3-phospho-(1D-myo-inositol) + UDP-N-acetyl-alpha-D-glucosamine = a 6-(N-acetyl-alpha-D-glucosaminyl)-1-(1,2-diacyl-sn-glycero-3-phospho)-1D-myo-inositol + UDP + H(+) [RHEA:14789]
Other members. Genes: Pigv (ALCTOR_R00855, A0A7K6YDL7), Pigp (ALCTOR_R11249, A0A7K6YJL8), Pigm (ALCTOR_R11304, A0A7K6YRT8), Pign (ALCTOR_R06692, A0A7K6YSZ1), Pigw (ALCTOR_R01780, A0A7K6YWD2), Pigu (ALCTOR_R12973, A0A7K6YWX1), Pigh (ALCTOR_R07984, A0A7K6YZC5), Pigf (ALCTOR_R04605, A0A7K6Z1S8), Pigo (ALCTOR_R14206, A0A7K6Z3L6), Pigx (ALCTOR_R10108, A0A7K6Z4M6), Pigl (ALCTOR_R02951, A0A7K6Z893), Pigk (ALCTOR_R01292, A0A7K6Z894), Pigc (ALCTOR_R08590, A0A7K6ZA47), Pigs (ALCTOR_R11488, A0A7K6ZCA5)

Pathway: glycosylphosphatidylinositol-anchor biosynthesis (glycolipid biosynthesis) in Alca torda.
